3-deoxy-D-manno-octulosonate biosynthesis in Neptuniibacter caesariensis

Class: Carbohydrate biosynthesis. Proteins placed by automatic annotation (unreviewed entries).

Sub-pathway: 3-deoxy-D-manno-octulosonate from D-ribulose 5-phosphate
Step 2 of 3: 3-deoxy-8-phosphooctulonate synthase (EC 2.5.1.55). Genes: kdsA (MED92_15558, A0A7U8GTN2)
  D-arabinose 5-phosphate + phosphoenolpyruvate + H2O = 3-deoxy-alpha-D-manno-2-octulosonate-8-phosphate + phosphate [RHEA:14053]
